L-serine biosynthesis in Hippolais icterina

Class: Amino-acid biosynthesis. Proteins placed by automatic annotation (unreviewed entries).

Sub-pathway: L-serine from 3-phospho-D-glycerate
Step 1 of 3: phosphoglycerate dehydrogenase (EC 1.1.1.95). Genes: Phgdh (HIPICT_R12006, A0A7L2M3U8)
  (2R)-3-phosphoglycerate + NAD(+) = 3-phosphooxypyruvate + NADH + H(+) [RHEA:12641]
Step 2 of 3: phosphoserine transaminase (EC 2.6.1.52). Genes: Psat1 (HIPICT_R07100, A0A7L2LDG7)
  O-phospho-L-serine + 2-oxoglutarate = 3-phosphooxypyruvate + L-glutamate [RHEA:14329]
Step 3 of 3: phosphoserine phosphatase (EC 3.1.3.3). Genes: Psph (HIPICT_R13915, A0A7L2LQM3)
  O-phospho-L-serine + H2O = L-serine + phosphate [RHEA:21208]
  O-phospho-D-serine + H2O = D-serine + phosphate [RHEA:24873]
